Glycine, serine and threonine metabolism - Brucella anthropi OAB
KEGG pathway oah00260
Organism: Brucella anthropi OAB (Prokaryotes > Bacteria > Alphaproteobacteria > Brucella)
The steps and any description are KEGG's general ones. This genome's genes are matched to them by orthology.
Class: Metabolism > Amino acid metabolism

Serine is derived from 3-phospho-D-glycerate, an intermediate of glycolysis, and glycine is derived from serine. Threonine is an essential amino acid, which animals cannot synthesize. In bacteria and plants, threonine is derived from aspartate.

[Threonine biosynthesis, aspartate => homoserine => threonine (module M00018, complete in this genome)]
Step 1: L-Aspartate => 4-Phospho-L-aspartate. ATP + L-Aspartate <=> ADP + 4-Phospho-L-aspartate (R00480, EC 2.7.2.4). Catalysed by aspartate kinase: DR92_577.
Step 2: 4-Phospho-L-aspartate => L-Aspartate 4-semialdehyde. L-Aspartate 4-semialdehyde + Orthophosphate + NADP+ <=> 4-Phospho-L-aspartate + NADPH + H+ (R02291, EC 1.2.1.11). Catalysed by aspartate-semialdehyde dehydrogenase: asd (DR92_3198).
Step 3: L-Aspartate 4-semialdehyde <=> L-Homoserine. L-Homoserine + NAD+ <=> L-Aspartate 4-semialdehyde + NADH + H+ (R01773, EC 1.1.1.3). Catalysed by homoserine dehydrogenase: DR92_1407. Alternatively: L-Homoserine + NADP+ <=> L-Aspartate 4-semialdehyde + NADPH + H+ (R01775, EC 1.1.1.3). Catalysed by homoserine dehydrogenase: DR92_1407.
Step 4: L-Homoserine => O-Phospho-L-homoserine. ATP + L-Homoserine <=> ADP + O-Phospho-L-homoserine (R01771, EC 2.7.1.39). Catalysed by homoserine kinase type II: thrB (DR92_2350).
Step 5: O-Phospho-L-homoserine => L-Threonine. O-Phospho-L-homoserine + H2O <=> L-Threonine + Orthophosphate (R01466, EC 4.2.3.1). Catalysed by threonine synthase: DR92_2275, thrC (DR92_2342).

[Ectoine degradation, ectoine => aspartate (module M00919, complete in this genome)]
Step 1: Ectoine => N(alpha)-Acetyl-L-2,4-diaminobutyrate. Ectoine + H2O <=> N(alpha)-Acetyl-L-2,4-diaminobutyrate (R09800, EC 3.5.4.44). Catalysed by ectoine hydrolase: eutD (DR92_3019).
Step 2: N(alpha)-Acetyl-L-2,4-diaminobutyrate => L-2,4-Diaminobutanoate. N(alpha)-Acetyl-L-2,4-diaminobutyrate + H2O <=> L-2,4-Diaminobutanoate + Acetate (R09801, EC 3.5.1.125). Catalysed by N2-acetyl-L-2,4-diaminobutanoate deacetylase: eutE (DR92_3020).
Step 3: L-2,4-Diaminobutanoate => L-Aspartate 4-semialdehyde. L-Glutamate + L-Aspartate 4-semialdehyde <=> 2-Oxoglutarate + L-2,4-Diaminobutanoate (R06977, EC 2.6.1.76). Catalysed by L-2,4-diaminobutyrate transaminase: DR92_3014.
Step 4: L-Aspartate 4-semialdehyde => L-Aspartate. L-Aspartate 4-semialdehyde + NAD+ + H2O <=> L-Aspartate + NADH + H+ (R09805, EC 1.2.1.-). Catalysed by aspartate-semialdehyde dehydrogenase: gabD (DR92_3015).

[Serine biosynthesis, glycerate-3P => serine (module M00020, complete in this genome)]
Step 1: 3-Phospho-D-glycerate <=> 3-Phosphonooxypyruvate. 3-Phospho-D-glycerate + NAD+ <=> 3-Phosphonooxypyruvate + NADH + H+ (R01513, EC 1.1.1.95). Catalysed by D-3-phosphoglycerate dehydrogenase / 2-oxoglutarate reductase: serA (DR92_782), DR92_3399.
Step 2: 3-Phosphonooxypyruvate <=> O-Phospho-L-serine. O-Phospho-L-serine + 2-Oxoglutarate <=> 3-Phosphonooxypyruvate + L-Glutamate (R04173, EC 2.6.1.52). Catalysed by phosphoserine aminotransferase: DR92_781.
Step 3: O-Phospho-L-serine => L-Serine. O-Phospho-L-serine + H2O <=> L-Serine + Orthophosphate (R00582, EC 3.1.3.3). Catalysed by phosphoserine phosphatase: serB (DR92_1286).

[Betaine biosynthesis, choline => betaine (module M00555, complete in this genome)]
Step 1: Choline => Betaine aldehyde. Choline + Acceptor <=> Betaine aldehyde + Reduced acceptor (R01025, EC 1.1.99.1). Catalysed by choline dehydrogenase: betA (DR92_2191).
Step 2: Betaine aldehyde => Betaine. Betaine aldehyde + NAD+ + H2O <=> Betaine + NADH + 2 H+ (R02565, EC 1.2.1.8). Catalysed by betaine-aldehyde dehydrogenase: betB (DR92_2192). Alternatively: Betaine aldehyde + NADP+ + H2O <=> Betaine + NADPH + 2 H+ (R02566, EC 1.2.1.8). Catalysed by betaine-aldehyde dehydrogenase: betB.

[Glycine cleavage system (module M00621, complete in this genome)]
Step 1: Glycine + Lipoylprotein <=> [Protein]-S8-aminomethyldihydrolipoyllysine + CO2 (R03425, EC 1.4.4.2). Catalysed by glycine cleavage system P protein (glycine dehydrogenase): gcvP (DR92_4399).
Step 2: [Protein]-S8-aminomethyldihydrolipoyllysine + Tetrahydrofolate <=> Dihydrolipoylprotein + 5,10-Methylenetetrahydrofolate + Ammonia (R04125, EC 2.1.2.10). Catalysed by glycine cleavage system T protein (aminomethyltransferase): gcvT (DR92_4397).
Step 3: Dihydrolipoylprotein => Lipoylprotein. Dihydrolipoylprotein + NAD+ <=> Lipoylprotein + NADH + H+ (R03815, EC 1.8.1.4). Catalysed by dihydrolipoyl dehydrogenase: lpdA (DR92_1555), lpdA (DR92_479), lpdA (DR92_2932).
Step 4: From the substrate of step 2: Glycine + Tetrahydrofolate => Ammonia + 5,10-Methylenetetrahydrofolate. Glycine + Tetrahydrofolate + NAD+ <=> 5,10-Methylenetetrahydrofolate + Ammonia + CO2 + NADH + H+ (R01221, EC 1.4.1.27). Catalysed by glycine cleavage system P protein (glycine dehydrogenase): gcvP; dihydrolipoyl dehydrogenase: lpdA; glycine cleavage system T protein (aminomethyltransferase): gcvT; glycine cleavage system H protein: gcvH (DR92_4398).

[Betaine degradation, bacteria, betaine => pyruvate (module M00975, partly present)]
Step 1: Betaine => N,N-Dimethylglycine. Betaine + NADH + H+ + Oxygen <=> N,N-Dimethylglycine + NAD+ + Formaldehyde + H2O (R13016, EC 1.14.13.251). Catalysed by glycine betaine monooxygenase A: DR92_1194; glycine betaine monooxygenase B: DR92_1193.
Step 2: N,N-Dimethylglycine => Sarcosine. Reaction R01564 or R01565 or R13028. No gene is listed for this step.
Step 3: Sarcosine => Glycine. Sarcosine + H2O + Oxygen <=> Glycine + Formaldehyde + Hydrogen peroxide (R00610, EC 1.5.3.1). Catalysed by sarcosine oxidase, subunit alpha: DR92_4; sarcosine oxidase, subunit beta: DR92_6; sarcosine oxidase, subunit delta: soxD (DR92_5); sarcosine oxidase, subunit gamma: DR92_3. Alternatively: Sarcosine + Tetrahydrofolate + Oxygen <=> Glycine + 5,10-Methylenetetrahydrofolate + Hydrogen peroxide (R12967, EC 1.5.3.24). Catalysed by sarcosine oxidase, subunit alpha: DR92_4; sarcosine oxidase, subunit beta: DR92_6; sarcosine oxidase, subunit delta: soxD; sarcosine oxidase, subunit gamma: DR92_3.
Step 4: Glycine <=> L-Serine. 5,10-Methylenetetrahydrofolate + Glycine + H2O <=> Tetrahydrofolate + L-Serine (R00945, EC 2.1.2.1). Catalysed by glycine hydroxymethyltransferase: DR92_1985.
Step 5: L-Serine => Pyruvate. L-Serine <=> Pyruvate + Ammonia (R00220, EC 4.3.1.17, 4.3.1.19). Catalysed by L-serine dehydratase: DR92_1508; threonine dehydratase: ilvA (DR92_1633), eutB (DR92_3017).

[Further reactions]
- N(gamma)-Acetyldiaminobutyrate => Ectoine. N(gamma)-Acetyldiaminobutyrate <=> H2O + Ectoine (R06979, EC 4.2.1.108). Catalysed by L-ectoine synthase: ectC (DR92_3750).
- L-Cystathionine <=> L-Cysteine. L-Cystathionine + H2O <=> L-Cysteine + Ammonia + 2-Oxobutanoate (R01001, EC 4.4.1.1). Catalysed by cystathionine gamma-lyase: metC (DR92_3870).
- 5-Hydroxyectoine <=> (2S,3S)-2-Acetamido-3-hydroxy-4-aminobutyrate. 5-Hydroxyectoine + H2O <=> (2S,3S)-2-Acetamido-3-hydroxy-4-aminobutyrate (R13638, EC 3.5.4.44). Catalysed by ectoine hydrolase: eutD.
- (2S,3S)-2-Acetamido-3-hydroxy-4-aminobutyrate => 4-Amino-L-allothreonine. (2S,3S)-2-Acetamido-3-hydroxy-4-aminobutyrate + H2O <=> 4-Amino-L-allothreonine + Acetate (R13639, EC 3.5.1.125). Catalysed by N2-acetyl-L-2,4-diaminobutanoate deacetylase: eutE.
- L-Threonine <=> Glycine. L-Threonine <=> Glycine + Acetaldehyde (R00751, EC 4.1.2.48). Catalysed by threonine aldolase: psald (DR92_3971).
- Creatine => Sarcosine. Creatine + H2O <=> Sarcosine + Urea (R01566, EC 3.5.3.3). Catalysed by creatinase: DR92_4431.
- Glycine => 5-Aminolevulinate. Succinyl-CoA + Glycine <=> 5-Aminolevulinate + CoA + CO2 (R00830, EC 2.3.1.37). Catalysed by 5-aminolevulinate synthase: hemA (DR92_2529).
- Glycine <=> L-Allothreonine. L-Allothreonine <=> Glycine + Acetaldehyde (R06171, EC 4.1.2.48). Catalysed by threonine aldolase: psald.
- L-Threonine => 2-Oxobutanoate. L-Threonine <=> 2-Oxobutanoate + Ammonia (R00996, EC 4.3.1.19). Catalysed by threonine dehydratase: ilvA, eutB.
- L-Serine <=> D-Serine (R00589, EC 5.1.1.10). Catalysed by amino-acid racemase: DR92_2391.
- L-Serine => Phosphatidylserine. CDP-diacylglycerol + L-Serine <=> CMP + Phosphatidylserine (R01800, EC 2.7.8.8). Catalysed by CDP-diacylglycerol---serine O-phosphatidyltransferase: pssA (DR92_2383).
- L-Serine => L-Tryptophan. L-Serine + Indoleglycerol phosphate <=> L-Tryptophan + D-Glyceraldehyde 3-phosphate + H2O (R02722, EC 4.2.1.20). Catalysed by tryptophan synthase alpha chain: trpA (DR92_350); tryptophan synthase beta chain: trpB (DR92_348).
- D-Glycerate <=> Hydroxypyruvate. D-Glycerate + NAD+ <=> Hydroxypyruvate + NADH + H+ (R01388, EC 1.1.1.81). Catalysed by glyoxylate/hydroxypyruvate reductase: DR92_3717, DR92_241.
- D-Glycerate <=> Hydroxypyruvate. D-Glycerate + NADP+ <=> Hydroxypyruvate + NADPH + H+ (R01392, EC 1.1.1.79, 1.1.1.81). Catalysed by glyoxylate/hydroxypyruvate reductase: DR92_3717, DR92_241.
- D-Glycerate => 2-Phospho-D-glycerate. D-Glycerate + ATP <=> 2-Phospho-D-glycerate + ADP (R08572, EC 2.7.1.165). Catalysed by glycerate 2-kinase: DR92_2477.
- 2-Phospho-D-glycerate <=> 3-Phospho-D-glycerate (R01518, EC 5.4.2.11). Catalysed by 2,3-bisphosphoglycerate-dependent phosphoglycerate mutase: gpm1 (DR92_893).

[Compounds on the reference map, across all species]
CO2; Ammonia; Pyruvate; Glycine; Glyoxylate; L-Aspartate; L-Serine; L-Tryptophan; L-Cysteine; Tetrahydrofolate; 2-Oxobutanoate; Choline; 5,10-Methylenetetrahydrofolate; Hydroxypyruvate; L-Threonine; 3-Phospho-D-glycerate; Sarcosine; D-Glycerate; L-Homoserine; Creatine; 5-Aminolevulinate; L-Aspartate 4-semialdehyde; Methylglyoxal; Betaine aldehyde; Guanidinoacetate; 2-Phospho-D-glycerate; Betaine; D-Serine; 1,3-Diaminopropane; O-Phospho-L-serine; N,N-Dimethylglycine; O-Phospho-L-homoserine; [Protein]-S8-aminomethyldihydrolipoyllysine; Aminoacetone; Lipoylprotein; L-Cystathionine; Phosphatidylserine; Dihydrolipoylprotein; 4-Phospho-L-aspartate; (R)-1-Aminopropan-2-ol; 3-Phosphonooxypyruvate; L-2,4-Diaminobutanoate; L-2-Amino-3-oxobutanoic acid; L-Allothreonine; Ectoine; N(gamma)-Acetyldiaminobutyrate; 5-Hydroxyectoine; N(alpha)-Acetyl-L-2,4-diaminobutyrate

[Modules complete in this genome]
- Serine biosynthesis, glycerate-3P => serine (M00020)
- Threonine biosynthesis, aspartate => homoserine => threonine (M00018)
- Betaine biosynthesis, choline => betaine (M00555)
- Glycine cleavage system (M00621)
- Ectoine degradation, ectoine => aspartate (M00919)

[Related pathways]
- Glycolysis / Gluconeogenesis; Citrate cycle (TCA cycle); Purine metabolism; Alanine, aspartate and glutamate metabolism; Cysteine and methionine metabolism; Valine, leucine and isoleucine biosynthesis; Lysine biosynthesis; Arginine and proline metabolism; Cyanoamino acid metabolism; D-Amino acid metabolism; Glycerophospholipid metabolism; Pyruvate metabolism; Glyoxylate and dicarboxylate metabolism; Propanoate metabolism; Methane metabolism; Porphyrin metabolism; Sulfur metabolism
